# Medtr8g098945 targets

Organism: Medicago truncatula
Source: PlantRegMap
Method: promoter scan with the factor's binding motif, no further support

Genes with the motif in their promoter (688):
Medtr0005s0110, Medtr0005s0160, Medtr0009s0390, Medtr0011s0270, Medtr0012s0280, Medtr0015s0140, Medtr0017s0200, Medtr0019s0040, Medtr0020s0130, Medtr0021s0130, Medtr0030s0380, Medtr0063s0100, Medtr0097s0010, Medtr0100s0150, Medtr0136s0020, Medtr0137s0070, Medtr0229s0020, Medtr0229s0030, Medtr0236s0020, Medtr0287s0060, Medtr0337s0020, Medtr0432s0020, Medtr0432s0030, Medtr0443s0060, Medtr0457s0020,
Medtr0458s0030, Medtr0499s0020, Medtr0552s0020, Medtr0595s0020, Medtr0633s0010, Medtr0681s0010, Medtr0691s0020, Medtr0697s0010, Medtr1062s0010, Medtr1386s0010, Medtr1589s0010, Medtr1857s0010, Medtr1g007153, Medtr1g007440, Medtr1g007450, Medtr1g008310, Medtr1g009780, Medtr1g012010, Medtr1g012740, Medtr1g012890, Medtr1g013340, Medtr1g019550, Medtr1g021010, Medtr1g021020, Medtr1g021027,
Medtr1g022350, Medtr1g024975, Medtr1g025720, Medtr1g025900, Medtr1g026560, Medtr1g027580, Medtr1g027680, Medtr1g027690, Medtr1g028280, Medtr1g028360, Medtr1g028490, Medtr1g029760, Medtr1g036490, Medtr1g038797, Medtr1g040355, Medtr1g041410, Medtr1g041790, Medtr1g043320, Medtr1g046580, Medtr1g050505, Medtr1g053035, Medtr1g053330, Medtr1g053685, Medtr1g054325, Medtr1g054525,
Medtr1g054570, Medtr1g054880, Medtr1g054885, Medtr1g055135, Medtr1g056280, Medtr1g056550, Medtr1g057290, Medtr1g057920, Medtr1g058050, Medtr1g060470, Medtr1g060930, Medtr1g060940, Medtr1g063120, Medtr1g063970, Medtr1g064710, Medtr1g068880, Medtr1g069105, Medtr1g069530, Medtr1g069565, Medtr1g071810, Medtr1g073010, Medtr1g073190, Medtr1g074910, Medtr1g075420, Medtr1g076930,
Medtr1g076940, Medtr1g077780, Medtr1g081540, Medtr1g081840, Medtr1g083290, Medtr1g083430, Medtr1g083885, Medtr1g084740, Medtr1g086030, Medtr1g086080, Medtr1g088020, Medtr1g090707, Medtr1g093140, Medtr1g093300, Medtr1g095900, Medtr1g096730, Medtr1g098360, Medtr1g099320, Medtr1g099640, Medtr1g099850, Medtr1g102590, Medtr1g102920, Medtr1g103700, Medtr1g105020, Medtr1g105090,
Medtr1g105405, Medtr1g110270, Medtr1g114320, Medtr1g115515, Medtr1g115520, Medtr1g115935, Medtr1g492770, Medtr2g005730, Medtr2g006350, Medtr2g008360, Medtr2g009430, Medtr2g010015, Medtr2g010820, Medtr2g011270, Medtr2g012370, Medtr2g016780, Medtr2g017620, Medtr2g017630, Medtr2g019640, Medtr2g022550, Medtr2g022890, Medtr2g023500, Medtr2g023730, Medtr2g027270, Medtr2g029230,
Medtr2g029945, Medtr2g031590, Medtr2g033110, Medtr2g033830, Medtr2g034880, Medtr2g035940, Medtr2g038230, Medtr2g041040, Medtr2g041510, Medtr2g042540, Medtr2g043010, Medtr2g043040, Medtr2g043230, Medtr2g043370, Medtr2g044880, Medtr2g046250, Medtr2g046300, Medtr2g047818, Medtr2g048620, Medtr2g056180, Medtr2g059200, Medtr2g059780, Medtr2g060820, Medtr2g061670, Medtr2g062350,
Medtr2g063837, Medtr2g063873, Medtr2g064810, Medtr2g065840, Medtr2g066980, Medtr2g069310, Medtr2g071770, Medtr2g072250, Medtr2g073640, Medtr2g075610, Medtr2g075750, Medtr2g075950, Medtr2g078930, Medtr2g079960, Medtr2g080260, Medtr2g083520, Medtr2g085330, Medtr2g086500, Medtr2g086730, Medtr2g094120, Medtr2g094750, Medtr2g097370, Medtr2g103070, Medtr2g103610, Medtr2g103950,
Medtr2g105360, Medtr2g105690, Medtr2g437610, Medtr2g460960, Medtr3g005790, Medtr3g006670, Medtr3g011130, Medtr3g011270, Medtr3g012200, Medtr3g016240, Medtr3g016320, Medtr3g019010, Medtr3g020320, Medtr3g027950, Medtr3g030990, Medtr3g031070, Medtr3g035730, Medtr3g037500, Medtr3g041760, Medtr3g045740, Medtr3g052270, Medtr3g056320, Medtr3g060270, Medtr3g060790, Medtr3g061850,
Medtr3g062570, Medtr3g064130, Medtr3g064780, Medtr3g068215, Medtr3g071510, Medtr3g073780, Medtr3g081580, Medtr3g081640, Medtr3g085280, Medtr3g086150, Medtr3g088250, Medtr3g088465, Medtr3g088475, Medtr3g088525, Medtr3g089977, Medtr3g090860, Medtr3g098510, Medtr3g098970, Medtr3g100950, Medtr3g101210, Medtr3g102800, Medtr3g105710, Medtr3g106390, Medtr3g106585, Medtr3g106960,
Medtr3g107070, Medtr3g107420, Medtr3g107810, Medtr3g108520, Medtr3g108630, Medtr3g108670, Medtr3g110530, Medtr3g112020, Medtr3g115620, Medtr3g117280, Medtr3g408340, Medtr3g435230, Medtr3g435930, Medtr3g462150, Medtr3g462310, Medtr3g462350, Medtr3g462390, Medtr3g463480, Medtr3g463760, Medtr3g464490, Medtr3g465280, Medtr3g466430, Medtr4g006460, Medtr4g010720, Medtr4g013145,
Medtr4g014240, Medtr4g014300, Medtr4g014750, Medtr4g015130, Medtr4g018940, Medtr4g021030, Medtr4g021033, Medtr4g022650, Medtr4g022950, Medtr4g023920, Medtr4g024820, Medtr4g025850, Medtr4g028330, Medtr4g031010, Medtr4g031150, Medtr4g031190, Medtr4g031770, Medtr4g033330, Medtr4g033395, Medtr4g034880, Medtr4g036080, Medtr4g036185, Medtr4g049340, Medtr4g049350, Medtr4g050762,
Medtr4g051340, Medtr4g051615, Medtr4g051638, Medtr4g052260, Medtr4g052790, Medtr4g053520, Medtr4g056290, Medtr4g057575, Medtr4g059000, Medtr4g061190, Medtr4g061300, Medtr4g062050, Medtr4g062330, Medtr4g062340, Medtr4g063330, Medtr4g063830, Medtr4g063905, Medtr4g065113, Medtr4g065610, Medtr4g067290, Medtr4g067300, Medtr4g068280, Medtr4g070200, Medtr4g070670, Medtr4g074990,
Medtr4g074995, Medtr4g076170, Medtr4g076370, Medtr4g076810, Medtr4g077707, Medtr4g077713, Medtr4g081380, Medtr4g081685, Medtr4g081730, Medtr4g084050, Medtr4g085630, Medtr4g086440, Medtr4g088875, Medtr4g093140, Medtr4g093580, Medtr4g095630, Medtr4g095730, Medtr4g098830, Medtr4g099020, Medtr4g100730, Medtr4g104860, Medtr4g104980, Medtr4g105070, Medtr4g106410, Medtr4g107780,
Medtr4g107990, Medtr4g108250, Medtr4g112610, Medtr4g113090, Medtr4g113710, Medtr4g113960, Medtr4g114643, Medtr4g114940, Medtr4g116340, Medtr4g116880, Medtr4g117540, Medtr4g118590, Medtr4g120760, Medtr4g124795, Medtr4g126040, Medtr4g126080, Medtr4g128840, Medtr4g130810, Medtr4g451275, Medtr5g004980, Medtr5g007630, Medtr5g008250, Medtr5g009960, Medtr5g010400, Medtr5g010850,
Medtr5g011210, Medtr5g011910, Medtr5g012270, Medtr5g012920, Medtr5g014040, Medtr5g015850, Medtr5g018060, Medtr5g018510, Medtr5g022880, Medtr5g023480, Medtr5g025340, Medtr5g028350, Medtr5g029550, Medtr5g029935, Medtr5g030490, Medtr5g031270, Medtr5g032870, Medtr5g035700, Medtr5g035850, Medtr5g036080, Medtr5g036290, Medtr5g036360, Medtr5g037590, Medtr5g039130, Medtr5g039600,
Medtr5g040340, Medtr5g042320, Medtr5g042410, Medtr5g043230, Medtr5g043920, Medtr5g045520, Medtr5g046430, Medtr5g046945, Medtr5g047670, Medtr5g055720, Medtr5g058470, Medtr5g060990, Medtr5g061460, Medtr5g061560, Medtr5g061825, Medtr5g062890, Medtr5g065130, Medtr5g065140, Medtr5g066430, Medtr5g067460, Medtr5g070100, Medtr5g070920, Medtr5g071780, Medtr5g073300, Medtr5g073830,
Medtr5g074190, Medtr5g075980, Medtr5g077080, Medtr5g078710, Medtr5g082000, Medtr5g083150, Medtr5g083860, Medtr5g083910, Medtr5g085705, Medtr5g086040, Medtr5g086650, Medtr5g088850, Medtr5g089090, Medtr5g089440, Medtr5g089880, Medtr5g090690, Medtr5g091130, Medtr5g092250, Medtr5g092350, Medtr5g092440, Medtr5g093220, Medtr5g093460, Medtr5g093880, Medtr5g094340, Medtr5g094370,
Medtr5g094840, Medtr5g095220, Medtr5g095540, Medtr5g095660, Medtr5g097910, Medtr5g098280, Medtr5g099130, Medtr5g459010, Medtr5g464750, Medtr6g004700, Medtr6g004710, Medtr6g004860, Medtr6g006775, Medtr6g006800, Medtr6g008140, Medtr6g009150, Medtr6g011820, Medtr6g012640, Medtr6g013130, Medtr6g015455, Medtr6g015665, Medtr6g016295, Medtr6g016355, Medtr6g017165, Medtr6g018650,
Medtr6g022460, Medtr6g027790, Medtr6g028110, Medtr6g028140, Medtr6g029260, Medtr6g029420, Medtr6g033465, Medtr6g034655, Medtr6g037820, Medtr6g039190, Medtr6g042090, Medtr6g045187, Medtr6g046760, Medtr6g047600, Medtr6g053200, Medtr6g053270, Medtr6g053790, Medtr6g055020, Medtr6g057740, Medtr6g065700, Medtr6g071317, Medtr6g071985, Medtr6g072730, Medtr6g074880, Medtr6g076210,
Medtr6g076220, Medtr6g077950, Medtr6g078330, Medtr6g078410, Medtr6g078865, Medtr6g079520, Medtr6g081340, Medtr6g082870, Medtr6g082940, Medtr6g083980, Medtr6g084150, Medtr6g084470, Medtr6g084940, Medtr6g088460, Medtr6g088715, Medtr6g444930, Medtr6g452480, Medtr6g452670, Medtr6g464160, Medtr6g470940, Medtr7g005390, Medtr7g006370, Medtr7g009070, Medtr7g010220, Medtr7g010440,
Medtr7g011950, Medtr7g012860, Medtr7g013140, Medtr7g013600, Medtr7g013810, Medtr7g016640, Medtr7g016800, Medtr7g016910, Medtr7g018420, Medtr7g021380, Medtr7g021780, Medtr7g022750, Medtr7g024730, Medtr7g026215, Medtr7g027013, Medtr7g027120, Medtr7g032425, Medtr7g032430, Medtr7g033765, Medtr7g034295, Medtr7g035290, Medtr7g037795, Medtr7g050390, Medtr7g051230, Medtr7g056243,
Medtr7g056257, Medtr7g056670, Medtr7g056727, Medtr7g060370, Medtr7g060770, Medtr7g063090, Medtr7g063170, Medtr7g065600, Medtr7g068940, Medtr7g072120, Medtr7g072993, Medtr7g075810, Medtr7g076260, Medtr7g076350, Medtr7g078710, Medtr7g079030, Medtr7g080230, Medtr7g080550, Medtr7g081280, Medtr7g081340, Medtr7g082590, Medtr7g082800, Medtr7g083330, Medtr7g083730, Medtr7g085340,
Medtr7g085490, Medtr7g086370, Medtr7g087140, Medtr7g087805, Medtr7g088040, Medtr7g088560, Medtr7g088950, Medtr7g090775, Medtr7g097200, Medtr7g098300, Medtr7g098320, Medtr7g098750, Medtr7g098760, Medtr7g100030, Medtr7g100880, Medtr7g101220, Medtr7g101810, Medtr7g102510, Medtr7g102990, Medtr7g104250, Medtr7g105000, Medtr7g105660, Medtr7g108150, Medtr7g110790, Medtr7g110820,
Medtr7g111040, Medtr7g115530, Medtr7g117920, Medtr7g451170, Medtr7g451500, Medtr8g005060, Medtr8g007235, Medtr8g007520, Medtr8g010090, Medtr8g012380, Medtr8g012390, Medtr8g012400, Medtr8g012580, Medtr8g012705, Medtr8g012990, Medtr8g013090, Medtr8g013580, Medtr8g014240, Medtr8g014870, Medtr8g015790, Medtr8g016260, Medtr8g017100, Medtr8g017570, Medtr8g019730, Medtr8g024680,
Medtr8g027565, Medtr8g027955, Medtr8g027970, Medtr8g028280, Medtr8g028460, Medtr8g028880, Medtr8g028920, Medtr8g030500, Medtr8g031250, Medtr8g031900, Medtr8g032690, Medtr8g033000, Medtr8g035990, Medtr8g037220, Medtr8g040680, Medtr8g040690, Medtr8g040910, Medtr8g041650, Medtr8g042330, Medtr8g042430, Medtr8g042440, Medtr8g042470, Medtr8g052205, Medtr8g056100, Medtr8g061890,
Medtr8g062550, Medtr8g067533, Medtr8g067980, Medtr8g068900, Medtr8g069660, Medtr8g069895, Medtr8g069925, Medtr8g072510, Medtr8g073130, Medtr8g074730, Medtr8g074920, Medtr8g075195, Medtr8g075300, Medtr8g076490, Medtr8g078100, Medtr8g078710, Medtr8g080700, Medtr8g087130, Medtr8g088370, Medtr8g090280, Medtr8g094290, Medtr8g094590, Medtr8g095090, Medtr8g096410, Medtr8g097100,
Medtr8g099300, Medtr8g099320, Medtr8g099325, Medtr8g099765, Medtr8g099810, Medtr8g099900, Medtr8g103420, Medtr8g104390, Medtr8g104770, Medtr8g432470, Medtr8g468450, Medtr8g469150, Medtr8g469790
